Protein modification > phosphorylation > protein tyrosine phosphatase (PTP) superfamily > PTP phosphatase (LMW)
Vanilla planifolia, MapMan bin assignment (PLAZA 5.0)

Identifier: 18.4.24.2
Parent bin: Protein modification > phosphorylation > protein tyrosine phosphatase (PTP) superfamily

Genes assigned to this bin (1):
- HPP92_013801
